Organism: Lolium perenne
Source: MapMan bin assignment (PLAZA 5.0)

Genes assigned to this bin (1):
- V3.Lp_chr6_0G1212

MapMan bin: Carbohydrate metabolism > starch metabolism > degradation > hydrolysis and phosphorolysis > starch-debranching activities > pullulanase (PU1)
Identifier: 3.2.3.3.2.2
Parent bin: Carbohydrate metabolism > starch metabolism > degradation > hydrolysis and phosphorolysis > starch-debranching activities
